A KEGG organism pathway
Organism: Rubrobacter tropicus (Prokaryotes > Bacteria > Actinomycetota > Rubrobacter)
Derived from the reference map by orthology, which does not show that the pathway is active here.

Reactions:
  Phosphonoacetaldehyde => Acetaldehyde. Phosphonoacetaldehyde + H2O <=> Acetaldehyde + Orthophosphate (R00747, EC 3.11.1.1). Catalysed by phosphonoacetaldehyde hydrolase: GBA63_00800.
  Methylphosphonate => alpha-D-Ribose 1-methylphosphonate 5-triphosphate. ATP + Methylphosphonate <=> alpha-D-Ribose 1-methylphosphonate 5-triphosphate + Adenine (R10185, EC 2.7.8.37). Catalysed by alpha-D-ribose 1-methylphosphonate 5-triphosphate synthase subunit PhnL: GBA63_00850; alpha-D-ribose 1-methylphosphonate 5-triphosphate synthase subunit PhnI: GBA63_00830; alpha-D-ribose 1-methylphosphonate 5-triphosphate synthase subunit PhnH: phnH (GBA63_00825); alpha-D-ribose 1-methylphosphonate 5-triphosphate synthase subunit PhnG: phnG (GBA63_00820).
  alpha-D-Ribose 1-methylphosphonate 5-triphosphate => alpha-D-Ribose 1-methylphosphonate 5-phosphate. alpha-D-Ribose 1-methylphosphonate 5-triphosphate + H2O <=> alpha-D-Ribose 1-methylphosphonate 5-phosphate + Diphosphate (R10186, EC 3.6.1.63). Catalysed by alpha-D-ribose 1-methylphosphonate 5-triphosphate diphosphatase: GBA63_00855.
  alpha-D-Ribose 1-methylphosphonate 5-phosphate => Methane + alpha-D-Ribose 1,2-cyclic phosphate 5-phosphate. alpha-D-Ribose 1-methylphosphonate 5-phosphate + S-Adenosyl-L-methionine + Reduced acceptor <=> alpha-D-Ribose 1,2-cyclic phosphate 5-phosphate + Methane + L-Methionine + 5'-Deoxyadenosine + Acceptor (R10204, EC 4.7.1.1). Catalysed by alpha-D-ribose 1-methylphosphonate 5-phosphate C-P lyase: GBA63_00835.
  N-Monomethyl-2-aminoethylphosphonate => Phosphonoacetaldehyde. N-Monomethyl-2-aminoethylphosphonate + Oxygen + H2O <=> Phosphonoacetaldehyde + Methylamine + Hydrogen peroxide (R13384, EC 1.5.3.27). Catalysed by 2-(methylaminoethyl)phosphonate oxidase: GBA63_00805.
  2-Aminoethylphosphonate => Phosphonoacetaldehyde. 2-Aminoethylphosphonate + Oxygen + H2O <=> Phosphonoacetaldehyde + Ammonia + Hydrogen peroxide (R13389, EC 1.5.3.27). Catalysed by 2-(methylaminoethyl)phosphonate oxidase: GBA63_00805.

This pathway is Phosphonate and phosphinate metabolism - Rubrobacter tropicus.
KEGG pathway rub00440
Class: Metabolism > Metabolism of other amino acids
